Organism: Rattus norvegicus (translated from human by orthology)

Regulation collected from pathway and interaction resources:
- Signalling regulators without a cited paper, each activates [this gene product]: Rhod [Wang]
- A0A0G2JSI8 regulates transcription of [this gene product] [HTRIdb; PMID 20610535]
- Binding partners, no direction known: Cdc42 [HPRD, Lit-BM-17, SPIKE; PMID 16169070, 20936779]

Target: A6J540
Identifier: A6J540